Organism: Mus musculus
Source: Rat Genome Database disease ontology annotations
Evidence codes: ISO sequence orthology

Genes annotated directly (1):
- Prkdc (protein kinase, DNA activated, catalytic polypeptide): ISO from OMIM; ISO from ClinVar PMID:16199547

Disease: immunodeficiency 26
A severe combined immunodeficiency characterized by virtually absent peripheral B and T cells but normal numbers of NK cells, complete block in B-cell differentiation, and a defect in slow repair of DNA double-strand breaks in fibroblasts, that has material basis in homozygous or compound heterozygous mutation in the PRKDC gene on chromosome 8q11.21.
Identifier: DOID:0111961
Synonyms: IMD26; immunodeficiency 26 with or without neurologic abnormalities; PRKDC-related condition; SCID due to DNA-PKcs deficiency; severe combined immunodeficiency due to DNA-PKcs deficiency
Parent terms: is a autosomal recessive disease; is a severe combined immunodeficiency; is a Neurologic Manifestations
